Organism: Frisingicoccus caecimuris. Proteins placed by automatic annotation (unreviewed entries).

Sub-pathway: glycine from L-serine
Step 1 of 1: glycine hydroxymethyltransferase (EC 2.1.2.1). Genes: glyA (EV212_10520, A0A4R2LDG1)
  (6R)-5,10-methylene-5,6,7,8-tetrahydrofolate + glycine + H2O = (6S)-5,6,7,8-tetrahydrofolate + L-serine [RHEA:15481]

Pathway: glycine biosynthesis (amino-acid biosynthesis) in Frisingicoccus caecimuris.
